3-deoxy-D-manno-octulosonate biosynthesis in Gimesia panareensis

Class: Carbohydrate biosynthesis. Proteins placed by automatic annotation (unreviewed entries).

Sub-pathway: 3-deoxy-D-manno-octulosonate from D-ribulose 5-phosphate
Step 2 of 3: 3-deoxy-8-phosphooctulonate synthase (EC 2.5.1.55). Genes: kdsA (Enr10x_48590, A0A517QD25)
  D-arabinose 5-phosphate + phosphoenolpyruvate + H2O = 3-deoxy-alpha-D-manno-2-octulosonate-8-phosphate + phosphate [RHEA:14053]
